Thiamine diphosphate biosynthesis in Fusarium oligoseptatum

Class: Cofactor biosynthesis. Proteins placed by automatic annotation (unreviewed entries).

Sub-pathway: thiamine diphosphate from thiamine
Step 1 of 1: thiamine diphosphokinase (EC 2.7.6.2). Genes: CEP52_011188 (A0A428T4G3)
  thiamine + ATP = thiamine diphosphate + AMP + H(+) [RHEA:11576]

Sub-pathway: thiamine phosphate from 4-amino-2-methyl-5-diphosphomethylpyrimidine and 4-methyl-5-(2-phosphoethyl)-thiazole
Step 1 of 1: thiamine phosphate synthase (EC 2.5.1.3); hydroxyethylthiazole kinase (EC 2.7.1.50). Genes: CEP52_001764 (A0A428UH95)
  2-(2-carboxy-4-methylthiazol-5-yl)ethyl phosphate + 4-amino-2-methyl-5-(diphosphooxymethyl)pyrimidine + 2 H(+) = thiamine phosphate + CO2 + diphosphate [RHEA:47848]
  2-[(2R,5Z)-2-carboxy-4-methylthiazol-5(2H)-ylidene]ethyl phosphate + 4-amino-2-methyl-5-(diphosphooxymethyl)pyrimidine + 2 H(+) = thiamine phosphate + CO2 + diphosphate [RHEA:47844]
  4-methyl-5-(2-phosphooxyethyl)-thiazole + 4-amino-2-methyl-5-(diphosphooxymethyl)pyrimidine + H(+) = thiamine phosphate + diphosphate [RHEA:22328]
  5-(2-hydroxyethyl)-4-methylthiazole + ATP = 4-methyl-5-(2-phosphooxyethyl)-thiazole + ADP + H(+) [RHEA:24212]

Not placed at a step:
Member. Genes: CEP52_007283 (A0A428TNG1)
  N(6)-(pyridoxal phosphate)-L-lysyl-[4-amino-5-hydroxymethyl-2-methylpyrimidine phosphate synthase] + L-histidyl-[4-amino-5-hydroxymethyl-2-methylpyrimidine phosphate synthase] + 2 Fe(3+) + 4 H2O = L-lysyl-[4-amino-5-hydroxymethyl-2-methylpyrimidine phosphate synthase] + (2S)-2-amino-5-hydroxy-4-oxopentanoyl-[4-amino-5-hydroxymethyl-2-methylpyrimidine phosphate synthase] + 4-amino-2-methyl-5-(phosphooxymethyl)pyrimidine + 3-oxopropanoate + 2 Fe(2+) + 2 H(+) [RHEA:65756]
